Methionine Metabolism in Pseudooceanicola atlanticus 22II s11g
Subsystem of EMBL GEMs Pseudooceanicola atlanticus 22II s11g, a genome-scale metabolic model of Pseudooceanicola atlanticus 22II s11g. It holds 13 reactions and 9 genes.
The model file names no subsystems; reactions are grouped by the subsystem or pathway that their identifiers have in BiGG, VMH, KEGG or MetaCyc, so a group may be only a fragment of its pathway.

reaction | equation | compartment | EC | gene rule | PMID
AHCi: Adenosylhomocysteinase | S-Adenosyl-L-homocysteine + H2O <-> Adenosine + L-Homocysteine | cytosol | 3.3.1.1 | ahcY [WP_043753434_1] | -
METS: Methionine synthase | 5-Methyltetrahydrofolate + L-Homocysteine -> H+ + L-Methionine + 5,6,7,8-Tetrahydrofolate | cytosol | 2.1.1.13 | bmt [WP_043747477_1] or HF937_RS20360 [WP_043751737_1] | -
METAT: Methionine adenosyltransferase | ATP + H2O + L-Methionine -> S-Adenosyl-L-methionine + Phosphate + Diphosphate | cytosol | 2.5.1.6 | metK [WP_043744277_1] | -
METOX1s: Methionine oxidation (spontaneous) | Hydrogen peroxide + L-Methionine -> H2O + L-Methionine Sulfoxide | cytosol | - | none (spontaneous) | -
METSOXR1: L-methionine-S-oxide reductase | L-Methionine Sulfoxide + Reduced thioredoxin -> H2O + L-Methionine + Oxidized thioredoxin | cytosol | 1.8.4.14 | WP_043743568.1 or msrA [WP_043743569_1] | -
METOX2s: Methionine oxidation 2 (spontaneous) | Hydrogen peroxide + L-Methionine -> H2O + L-methionine-R-sulfoxide | cytosol | - | none (spontaneous) | -
METSOXR2: L-methionine-R-sulfoxide reductase | L-methionine-R-sulfoxide + Reduced thioredoxin -> H2O + L-Methionine + Oxidized thioredoxin | cytosol | 1.8.4.14 | WP_043743568.1 | -
HSERTA: Homoserine O trans acetylase | Acetyl-CoA + L-Homoserine <-> CoA + O Acetyl L homoserine | cytosol | 2.3.1.31 | HF937_RS18720 [WP_043747544_1] or metA [WP_043750676_1] | -
AHSERL2: O acetylhomoserine  thiol  lyase | Hydrogen sulfide + O Acetyl L homoserine -> Acetate + H+ + L-Homocysteine | cytosol | 2.5.1.49 | HF937_RS18720 [WP_043747544_1] | -
HSST: Homoserine O-succinyltransferase | L-Homoserine + Succinyl-CoA -> CoA + O-Succinyl-L-homoserine | cytosol | 2.3.1.46 | metA [WP_043750676_1] | -
SHSL1: O-succinylhomoserine lyase (L-cysteine) | L-Cysteine + O-Succinyl-L-homoserine -> L-Cystathionine + H+ + Succinate | cytosol | 2.5.1.48 | HF937_RS18720 [WP_043747544_1] | -
CYSTL: Cystathionine b-lyase | L-Cystathionine + H2O -> L-Homocysteine + Ammonium + Pyruvate | cytosol | 4.4.1.8 | HF937_RS09595 [WP_043745382_1] or HF937_RS18720 [WP_043747544_1] | -
SHSL2r: O-succinylhomoserine lyase (H2S) | Hydrogen sulfide + O-Succinyl-L-homoserine -> H+ + L-Homocysteine + Succinate | cytosol | 2.5.1.48 | HF937_RS18720 [WP_043747544_1] | -

Genes: ahcY, HF937_RS18720, HF937_RS09595, metA, metK, bmt, HF937_RS20360, WP_043743568.1, msrA